TRNA-queuosine biosynthesis in Bradymonas sediminis

Class: tRNA modification. Proteins placed by automatic annotation (unreviewed entries).

Member: tRNA-guanosine(34) preQ1 transglycosylase (EC 2.4.2.29). Genes: tgt (DN745_06870, A0A2Z4FJ77), tgt (DN745_09845, A0A2Z4FKZ7)
  7-aminomethyl-7-carbaguanine + guanosine(34) in tRNA = 7-aminomethyl-7-carbaguanosine(34) in tRNA + guanine [RHEA:24104]
Member: S-adenosylmethionine:tRNA ribosyltransferase-isomerase (EC 2.4.99.17). Genes: queA (DN745_09840, A0A2Z4FR20)
  7-aminomethyl-7-carbaguanosine(34) in tRNA + S-adenosyl-L-methionine = epoxyqueuosine(34) in tRNA + adenine + L-methionine + 2 H(+) [RHEA:32155]
